Pathway: Steroid degradation - Solitalea canadensis
KEGG pathway scn00984
Organism: Solitalea canadensis (Prokaryotes > Bacteria > Bacteroidota > Solitalea)
Genes are placed on KEGG's reference pathway by orthology. The organism may not use every step.
Class: Metabolism > Xenobiotics biodegradation and metabolism

[Reactions]
- 3-[(3aS,4S,5R,7aS)-5-Hydroxy-7a-methyl-1-oxooctahydro-1H-inden-4-yl]-3-oxopropanoyl-CoA => Acetyl-CoA + (3aS,4S,5R,7aS)-5-Hydroxy-7a-methyl-1-oxooctahydro-1H-indene-4-carboxyl-CoA. 3-[(3aS,4S,5R,7aS)-5-Hydroxy-7a-methyl-1-oxooctahydro-1H-inden-4-yl]-3-oxopropanoyl-CoA + CoA <=> (3aS,4S,5R,7aS)-5-Hydroxy-7a-methyl-1-oxooctahydro-1H-indene-4-carboxyl-CoA + Acetyl-CoA (R13479, EC 2.3.1.16). Catalysed by acetyl-CoA acyltransferase: Solca_3141.
- 9-Carboxy-6-methyl-3,7-dioxononanoyl-CoA => Acetyl-CoA + 7-Carboxy-4-methyl-5-oxoheptanoyl-CoA. 9-Carboxy-6-methyl-3,7-dioxononanoyl-CoA + CoA <=> 7-Carboxy-4-methyl-5-oxoheptanoyl-CoA + Acetyl-CoA (R13483, EC 2.3.1.16). Catalysed by acetyl-CoA acyltransferase: Solca_3141.
- 3,24-Dioxocholest-4-en-26-oyl-CoA => Propanoyl-CoA + 3-Oxochol-4-en-24-oyl-CoA. 3,24-Dioxocholest-4-en-26-oyl-CoA + CoA <=> 3-Oxochol-4-en-24-oyl-CoA + Propanoyl-CoA (R13467, EC 2.3.1.16). Catalysed by acetyl-CoA acyltransferase: Solca_3141.
- 3,22-Dioxochol-4-en-24-oyl-CoA => Acetyl-CoA + 3-Oxopregnene-20-carboxyl-CoA. 3,22-Dioxochol-4-en-24-oyl-CoA + CoA <=> 3-Oxopregnene-20-carboxyl-CoA + Acetyl-CoA (R13471, EC 2.3.1.16). Catalysed by acetyl-CoA acyltransferase: Solca_3141.
